O-Antigen nucleotide sugar biosynthesis - Globicatella sanguinis
KEGG pathway gsg00541
Organism: Globicatella sanguinis (Prokaryotes > Bacteria > Bacilli > Globicatella)
Genes are placed on KEGG's reference pathway by orthology. The organism may not use every step.
Only part of this genome's gene assignments is listed here.
Class: Metabolism > Glycan biosynthesis and metabolism

Reactions:
- UDP-2-acetamido-2,6-dideoxy-beta-L-talose <=> UDP-N-acetyl-beta-L-fucosamine (R10676, EC 5.1.3.28). Catalysed by UDP-N-acetyl-L-fucosamine synthase: wecB (CYJ72_009470).
- N-Acetylneuraminate => N-Acetyl-D-mannosamine. N-Acetylneuraminate <=> N-Acetyl-D-mannosamine + Pyruvate (R01811, EC 4.1.3.3). Catalysed by N-acetylneuraminate lyase: CYJ72_003335, CYJ72_009975.
- D-Glucose 1-phosphate <=> UDP-glucose. UTP + D-Glucose 1-phosphate <=> Diphosphate + UDP-glucose (R00289, EC 2.7.7.9). Catalysed by UTP--glucose-1-phosphate uridylyltransferase: CYJ72_006635, galU (CYJ72_009740), galU (CYJ72_011330).
- N-Acetyl-alpha-D-glucosamine 1-phosphate => UDP-N-acetyl-alpha-D-glucosamine. UTP + N-Acetyl-alpha-D-glucosamine 1-phosphate <=> Diphosphate + UDP-N-acetyl-alpha-D-glucosamine (R00416, EC 2.7.7.23). Catalysed by bifunctional UDP-N-acetylglucosamine pyrophosphorylase / glucosamine-1-phosphate N-acetyltransferase: glmU (CYJ72_006740).
